A KEGG organism pathway
Organism: Algimonas porphyrae (Prokaryotes > Bacteria > Alphaproteobacteria > Algimonas)
Projected from a reference pathway through KEGG orthologs, so not all of it need apply to this organism.
Only part of this genome's gene assignments is listed here.

[Reactions]
sn-Glycerol 3-phosphate => 1-Acyl-sn-glycerol 3-phosphate. Acyl phosphate + sn-Glycerol 3-phosphate <=> 1-Acyl-sn-glycerol 3-phosphate + Orthophosphate (R12241, EC 2.3.1.275). Catalysed by acyl phosphate:glycerol-3-phosphate acyltransferase: plsY (AB6B39_05490).
2-Acyl-sn-glycero-3-phosphoethanolamine => Phosphatidylethanolamine. Acyl-[acyl-carrier protein] + 2-Acyl-sn-glycero-3-phosphoethanolamine <=> Acyl-carrier protein + Phosphatidylethanolamine (R04864, EC 2.3.1.40). Catalysed by acyl-[acyl-carrier-protein]-phospholipid O-acyltransferase / long-chain-fatty-acid--[acyl-carrier-protein] ligase: AB6B39_12705.
CDP-diacylglycerol => Phosphatidylglycerophosphate. CDP-diacylglycerol + sn-Glycerol 3-phosphate <=> CMP + Phosphatidylglycerophosphate (R01801, EC 2.7.8.5). Catalysed by CDP-diacylglycerol---glycerol-3-phosphate 3-phosphatidyltransferase: pgsA (AB6B39_10915).
Phosphatidylglycerol => Cardiolipin. 2 Phosphatidylglycerol <=> Cardiolipin + Glycerol (R07390, EC 2.7.8.-). Catalysed by cardiolipin synthase A/B: cls (AB6B39_01315).

The pathway described above: Glycerophospholipid metabolism - Algimonas porphyrae
KEGG pathway apop00564
Class: Metabolism > Lipid metabolism
